A KEGG organism pathway
Organism: Francisella philomiragia GA01-2794 (Prokaryotes > Bacteria > other Gammaproteobacteria > Francisella)
Genes are placed on KEGG's reference pathway by orthology. The organism may not use every step.

Reaction sequence 1
(1) D-Fructose 6-phosphate <=> D-Mannose 6-phosphate. D-Mannose 6-phosphate <=> D-Fructose 6-phosphate (R00772, EC 5.3.1.8). Catalysed by mannose-6-phosphate isomerase: LA55_404.
(2) D-Mannose 6-phosphate <=> D-Mannose 1-phosphate (R01818, EC 5.4.2.8). Catalysed by phosphomannomutase: LA55_1621.
(3) D-Mannose 1-phosphate => GDP-mannose. GTP + D-Mannose 1-phosphate <=> Diphosphate + GDP-mannose (R00885, EC 2.7.7.13). Catalysed by mannose-1-phosphate guanylyltransferase: LA55_1663.

Reaction sequence 2
(1) GDP-mannose => GDP-4-dehydro-6-deoxy-D-mannose. GDP-mannose <=> GDP-4-dehydro-6-deoxy-D-mannose + H2O (R00888, EC 4.2.1.47). Catalysed by GDPmannose 4,6-dehydratase: gmd (LA55_1662).
(2) GDP-4-dehydro-6-deoxy-D-mannose => GDP-L-fucose. GDP-L-fucose + NADP+ <=> GDP-4-dehydro-6-deoxy-D-mannose + NADPH + H+ (R05692, EC 1.1.1.271). Catalysed by GDP-L-fucose synthase: LA55_1661.

Further reactions
* D-Fructose => D-Fructose 6-phosphate. ATP + D-Fructose <=> ADP + D-Fructose 6-phosphate (R00760, EC 2.7.1.4). Catalysed by fructokinase: LA55_669.
* D-Fructose 1,6-bisphosphate => D-Fructose 6-phosphate. D-Fructose 1,6-bisphosphate + H2O <=> D-Fructose 6-phosphate + Orthophosphate (R00762, EC 3.1.3.11). Catalysed by fructose-1,6-bisphosphatase II: glpX (LA55_304).
* D-Fructose 1,6-bisphosphate <=> D-Glyceraldehyde 3-phosphate. D-Fructose 1,6-bisphosphate <=> Glycerone phosphate + D-Glyceraldehyde 3-phosphate (R01068, EC 4.1.2.13). Catalysed by fructose-bisphosphate aldolase, class II: fba (LA55_1498).
* D-Glyceraldehyde 3-phosphate <=> Glycerone phosphate (R01015, EC 5.3.1.1). Catalysed by triosephosphate isomerase (TIM): tpiA (LA55_1904).
* D-Fructose 1-phosphate <=> Glycerone phosphate + D-Glyceraldehyde (R02568, EC 4.1.2.13). Catalysed by fructose-bisphosphate aldolase, class II: fba.

The pathway described above: Fructose and mannose metabolism - Francisella philomiragia GA01-2794
KEGG pathway fpz00051
Class: Metabolism > Carbohydrate metabolism

Modules complete in this genome
* GDP-L-Fuc biosynthesis, GDP-Man => GDP-L-Fuc (M01016)
* GDP-Man biosynthesis, Fru-6P => GDP-Man (M01000)
